# Folate biosynthesis - Colletotrichum destructivum
KEGG pathway cdet00790
Organism: Colletotrichum destructivum (Eukaryotes > Fungi > Ascomycetes > Sordariomycetes)
The steps and any description are KEGG's general ones. This genome's genes are matched to them by orthology.
Class: Metabolism > Metabolism of cofactors and vitamins

## Molybdenum cofactor biosynthesis, GTP => molybdenum cofactor (module M00880, complete in this genome)
1) GTP => (8S)-3',8-Cyclo-7,8-dihydroguanosine 5'-triphosphate. GTP + S-Adenosyl-L-methionine + Reduced acceptor <=> (8S)-3',8-Cyclo-7,8-dihydroguanosine 5'-triphosphate + 5'-Deoxyadenosine + L-Methionine + Acceptor (R09394, EC 4.1.99.22). Catalysed by GTP 3',8-cyclase: CDEST_00717 (87937220).
2) (8S)-3',8-Cyclo-7,8-dihydroguanosine 5'-triphosphate => Precursor Z. (8S)-3',8-Cyclo-7,8-dihydroguanosine 5'-triphosphate + H2O <=> Precursor Z + Diphosphate (R11372, EC 4.6.1.17). Catalysed by cyclic pyranopterin monophosphate synthase: CDEST_00716 (87937219).
3) Precursor Z => Molybdopterin. Precursor Z + 2 Thiocarboxy-[sulfur-carrier protein] <=> Molybdopterin + 2 Sulfur-carrier protein (R09395, EC 2.8.1.12). Catalysed by molybdopterin synthase catalytic subunit: CDEST_07886 (87944389).
4) Molybdopterin => Adenylated molybdopterin. ATP + Molybdopterin <=> Diphosphate + Adenylated molybdopterin (R09726, EC 2.7.7.75). Catalysed by gephyrin: CDEST_05374 (87941877).
5) Adenylated molybdopterin => Molybdoenzyme molybdenum cofactor. Adenylated molybdopterin + Molybdate <=> Molybdoenzyme molybdenum cofactor + AMP + H2O (R09735, EC 2.10.1.1). Catalysed by gephyrin: CDEST_05374.

## Tetrahydrofolate biosynthesis, GTP => THF (module M00126, partly present)
1) GTP => Formamidopyrimidine nucleoside triphosphate. GTP + H2O <=> Formamidopyrimidine nucleoside triphosphate (R00428, EC 3.5.4.16). Catalysed by GTP cyclohydrolase IA: CDEST_04119 (87940622).
2) Formamidopyrimidine nucleoside triphosphate => 2,5-Diaminopyrimidine nucleoside triphosphate. Formamidopyrimidine nucleoside triphosphate + H2O <=> 2,5-Diaminopyrimidine nucleoside triphosphate + Formate (R05046, EC 3.5.4.16). Catalysed by GTP cyclohydrolase IA: CDEST_04119.
3) 2,5-Diaminopyrimidine nucleoside triphosphate <=> 2,5-Diamino-6-(5'-triphosphoryl-3',4'-trihydroxy-2'-oxopentyl)-amino-4-oxopyrimidine (R05048, EC 3.5.4.16). Catalysed by GTP cyclohydrolase IA: CDEST_04119.
4) 2,5-Diamino-6-(5'-triphosphoryl-3',4'-trihydroxy-2'-oxopentyl)-amino-4-oxopyrimidine => 7,8-Dihydroneopterin 3'-triphosphate. 7,8-Dihydroneopterin 3'-triphosphate + H2O <=> 2,5-Diamino-6-(5'-triphosphoryl-3',4'-trihydroxy-2'-oxopentyl)-amino-4-oxopyrimidine (R04639, EC 3.5.4.16). Catalysed by GTP cyclohydrolase IA: CDEST_04119.
5) 7,8-Dihydroneopterin 3'-triphosphate => Dihydroneopterin phosphate. Reaction R04638. No gene is listed for this step.
6) Dihydroneopterin phosphate => 7,8-Dihydroneopterin. Reaction R04621. No gene is listed for this step.
* Alternative to steps 5-6: 7,8-Dihydroneopterin 3'-triphosphate => 7,8-Dihydroneopterin. 7,8-Dihydroneopterin 3'-triphosphate + 3 H2O <=> 7,8-Dihydroneopterin + 3 Orthophosphate (R04620, EC 3.1.3.1). Catalysed by alkaline phosphatase: CDEST_00225 (87936728), CDEST_03437 (87939940); alkaline phosphatase D: CDEST_02458 (87938961), CDEST_03740 (87940243), CDEST_04651 (87941154).
7) 7,8-Dihydroneopterin => 6-(Hydroxymethyl)-7,8-dihydropterin. Reaction R03504. No gene is listed for this step.
8) 6-(Hydroxymethyl)-7,8-dihydropterin => 6-Hydroxymethyl-7,8-dihydropterin diphosphate. ATP + 6-(Hydroxymethyl)-7,8-dihydropterin <=> AMP + 6-Hydroxymethyl-7,8-dihydropterin diphosphate (R03503, EC 2.7.6.3). Catalysed by 2-amino-4-hydroxy-6-hydroxymethyldihydropteridine diphosphokinase / dihydropteroate synthase: CDEST_08546 (87945049).
9) From the product of step 7: 6-(Hydroxymethyl)-7,8-dihydropterin => Dihydropteroate. 6-(Hydroxymethyl)-7,8-dihydropterin + 4-Aminobenzoate <=> Dihydropteroate + H2O (R03066, EC 2.5.1.15). Catalysed by 2-amino-4-hydroxy-6-hydroxymethyldihydropteridine diphosphokinase / dihydropteroate synthase: CDEST_08546.
10) From the product of step 8: 6-Hydroxymethyl-7,8-dihydropterin diphosphate => Dihydropteroate. 6-Hydroxymethyl-7,8-dihydropterin diphosphate + 4-Aminobenzoate <=> Diphosphate + Dihydropteroate (R03067, EC 2.5.1.15). Catalysed by 2-amino-4-hydroxy-6-hydroxymethyldihydropteridine diphosphokinase / dihydropteroate synthase: CDEST_08546.
11) Dihydropteroate => Dihydrofolate. ATP + Dihydropteroate + L-Glutamate <=> ADP + Orthophosphate + Dihydrofolate (R02237, EC 6.3.2.12, 6.3.2.17). Catalysed by folylpolyglutamate synthase: CDEST_12105 (87948605), CDEST_12106 (87948606), CDEST_14392 (87950892); dihydrofolate synthase: CDEST_13365 (87949865).
12) Dihydrofolate <=> Tetrahydrofolate. Tetrahydrofolate + NAD+ <=> Dihydrofolate + NADH + H+ (R00936, EC 1.5.1.3). Catalysed by dihydrofolate reductase: CDEST_00948 (87937451). Alternatively: Tetrahydrofolate + NADP+ <=> Dihydrofolate + NADPH + H+ (R00939, EC 1.5.1.3). Catalysed by dihydrofolate reductase: CDEST_00948.

## Further reactions
* GTP => 2,5-Diamino-6-(5-phospho-D-ribosylamino)pyrimidin-4(3H)-one. GTP + 4 H2O <=> Formate + 2,5-Diamino-6-(5-phospho-D-ribosylamino)pyrimidin-4(3H)-one + 2 Orthophosphate (R00425, EC 3.5.4.25). Catalysed by GTP cyclohydrolase II: CDEST_13269 (87949769).
* Dihydrofolate <=> Folate. Dihydrofolate + NAD+ <=> Folate + NADH + H+ (R02235, EC 1.5.1.3). Catalysed by dihydrofolate reductase: CDEST_00948.
* Folate => Tetrahydrofolate. Tetrahydrofolate + 2 NAD+ <=> Folate + 2 NADH + 2 H+ (R00937, EC 1.5.1.3). Catalysed by dihydrofolate reductase: CDEST_00948.
* Tetrahydrofolate <=> THF-L-glutamate. ATP + Tetrahydrofolate + L-Glutamate <=> ADP + Orthophosphate + THF-L-glutamate (R00942, EC 6.3.2.17). Catalysed by folylpolyglutamate synthase: CDEST_12105, CDEST_12106, CDEST_14392.
* Folate => Tetrahydrofolate. Tetrahydrofolate + 2 NADP+ <=> Folate + 2 NADPH + 2 H+ (R00940, EC 1.5.1.3). Catalysed by dihydrofolate reductase: CDEST_00948.
* Dihydrofolate <=> Folate. Dihydrofolate + NADP+ <=> Folate + NADPH + H+ (R02236, EC 1.5.1.3). Catalysed by dihydrofolate reductase: CDEST_00948.
* 6-Pyruvoyltetrahydropterin => 6-Lactoyl-5,6,7,8-tetrahydropterin. 6-Lactoyl-5,6,7,8-tetrahydropterin + NADP+ <=> 6-Pyruvoyltetrahydropterin + NADPH + H+ (R04285, EC 1.1.1.184). Catalysed by carbonyl reductase 1: CDEST_01694 (87938197).
* 4a-Hydroxytetrahydrobiopterin => Dihydrobiopterin. 4a-Hydroxytetrahydrobiopterin <=> Dihydrobiopterin + H2O (R04734, EC 4.2.1.96). Catalysed by 4a-hydroxytetrahydrobiopterin dehydratase: CDEST_05203 (87941706).
* 7,8-Dihydrobiopterin => Tetrahydrobiopterin. Tetrahydrobiopterin + NADP+ <=> 7,8-Dihydrobiopterin + NADPH + H+ (R11765, EC 1.5.1.3). Catalysed by dihydrofolate reductase: CDEST_00948.
* Sepiapterin => 7,8-Dihydrobiopterin. 7,8-Dihydrobiopterin + NADP+ <=> Sepiapterin + NADPH + H+ (R02975, EC 1.1.1.184). Catalysed by carbonyl reductase 1: CDEST_01694.
* Molybdoenzyme molybdenum cofactor => Thio-molybdenum cofactor. Molybdoenzyme molybdenum cofactor + L-Cysteine + Reduced acceptor + H+ <=> Thio-molybdenum cofactor + L-Alanine + H2O + Acceptor (R11583, EC 2.8.1.9). Catalysed by molybdenum cofactor sulfurtransferase: CDEST_02768 (87939271).
* Chorismate => 4-Amino-4-deoxychorismate. Chorismate + L-Glutamine <=> 4-Amino-4-deoxychorismate + L-Glutamate (R01716, EC 2.6.1.85). Catalysed by para-aminobenzoate synthetase: CDEST_11566 (87948066).
* 4-Amino-4-deoxychorismate => 4-Aminobenzoate. 4-Amino-4-deoxychorismate <=> 4-Aminobenzoate + Pyruvate (R05553, EC 4.1.3.38). Catalysed by 4-amino-4-deoxychorismate lyase: CDEST_09080 (87945583), CDEST_13252 (87949752), CDEST_13806 (87950306).
* THF-polyglutamate <=> THF-polyglutamate. ATP + THF-polyglutamate(n) + L-Glutamate <=> ADP + Orthophosphate + THF-polyglutamate(n+1) (R04241, EC 6.3.2.17). Catalysed by folylpolyglutamate synthase: CDEST_12105, CDEST_12106, CDEST_14392.

## Modules complete in this genome
* Molybdenum cofactor biosynthesis, GTP => molybdenum cofactor (M00880)
